# Toluene degradation - Brachybacterium vulturis
KEGG pathway brz00623
Organism: Brachybacterium vulturis (Prokaryotes > Bacteria > Actinomycetota > Brachybacterium)
The steps and any description are KEGG's general ones. This genome's genes are matched to them by orthology.
Only part of this genome's gene assignments is listed here.
Class: Metabolism > Xenobiotics biodegradation and metabolism

Reactions:
- 3-Cresol => 2,3-Dihydroxytoluene. 3-Cresol + Oxygen + NADPH + H+ <=> 2,3-Dihydroxytoluene + NADP+ + H2O (R03566, EC 1.14.13.7). Catalysed by phenol 2-monooxygenase (NADPH): CFK38_04880.
- 3-Methyl-cis,cis-hexadienedioate => 4-Methylmuconolactone. 4-Methylmuconolactone <=> 3-Methyl-cis,cis-hexadienedioate (R05300, EC 5.5.1.1). Catalysed by muconate cycloisomerase: CFK38_03985.
- 3-Methyl-cis,cis-hexadienedioate <=> 3-Methylmuconolactone (R09229, EC 5.5.1.1). Catalysed by muconate cycloisomerase: CFK38_03985.
- 3-Chloro-2-methyldienelactone => 3-Chloro-2-methylmaleylacetate. 3-Chloro-2-methyldienelactone + H2O <=> 3-Chloro-2-methylmaleylacetate (R09220, EC 3.1.1.45). Catalysed by carboxymethylenebutenolidase: CFK38_06410.
- 2-Chloro-5-methyl-cis-dienelactone => 2-Chloro-5-methylmaleylacetate. 2-Chloro-5-methyl-cis-dienelactone + H2O <=> 2-Chloro-5-methylmaleylacetate (R09222, EC 3.1.1.45). Catalysed by carboxymethylenebutenolidase: CFK38_06410.
